Organism: Oryza sativa Kitaake
Source: MapMan bin assignment (PLAZA 5.0)

Genes assigned to this bin (1):
- OsKitaake09g172700

MapMan bin: RNA biosynthesis > RNA polymerase II-dependent transcription > transcription co-activation > MEDIATOR complex > middle module > component MED10
Identifier: 15.3.4.4.2.4
Parent bin: RNA biosynthesis > RNA polymerase II-dependent transcription > transcription co-activation > MEDIATOR complex > middle module
